Aromatic Compounds Degradation, B Ketoadipate pathway in Cytophaga aurantiaca DSM 3654
Subsystem of EMBL GEMs Cytophaga aurantiaca DSM 3654, a genome-scale metabolic model of Cytophaga aurantiaca DSM 3654. It holds 5 reactions and 2 genes.
The model file names no subsystems; reactions are grouped by the subsystem or pathway that their identifiers have in BiGG, VMH, KEGG or MetaCyc, so a group may be only a fragment of its pathway.

reaction | equation | compartment | EC | gene rule | PMID
Catechol 1,2-dioxygenase; | O2 + Catechol -> 2 H+ + Cis,cis-Muconate | cytosol | 1.13.11.1 | - | -
Muconate cycloisomerase | H+ + Cis,cis-Muconate <-> Mucolactone | cytosol | 5.5.1.1 | WP_018345118.1 | -
Mucolactone isomerase | Mucolactone <-> 5-Oxo-4,5-dihydrofuran-2-acetate | cytosol | 5.3.3.4 | - | -
3-oxoadipate enol-lactone hydrolase | H2O + 5-Oxo-4,5-dihydrofuran-2-acetate -> H+ + 3-Oxoadipate | cytosol | 3.1.1.24 | WP_018343750.1 | -
3-oxoadipate CoA-transferase | Succinyl-CoA + 3-Oxoadipate -> 3-Oxoadipyl-CoA + Succinate | cytosol | 2.8.3.6 | - | -